Bacteriochlorophyll biosynthesis (light-independent) in Aestuariivirga litoralis

Class: Porphyrin-containing compound metabolism. Proteins placed by automatic annotation (unreviewed entries).

Member: ferredoxin:protochlorophyllide reductase (ATP-dependent) (EC 1.3.7.7). Genes: bchN (DK847_15680, A0A2W2AKL9), bchL (DK847_15695, A0A2W2BJL4), bchB (DK847_15685, A0A2W2BRN4)
  chlorophyllide a + oxidized 2[4Fe-4S]-[ferredoxin] + 2 ADP + 2 phosphate = protochlorophyllide a + reduced 2[4Fe-4S]-[ferredoxin] + 2 ATP + 2 H2O [RHEA:28202]
Member: magnesium-protoporphyrin IX monomethyl ester (oxidative) cyclase (EC 1.14.13.81). Genes: acsF (DK847_15730, A0A2W2C7B8)
  Mg-protoporphyrin IX 13-monomethyl ester + 3 NADPH + 3 O2 + 2 H(+) = 3,8-divinyl protochlorophyllide a + 3 NADP(+) + 5 H2O [RHEA:33235]
